# Ubiquinone and other terpenoid-quinone biosynthesis - Mycobacterium marseillense
KEGG pathway mmal00130
Organism: Mycobacterium marseillense (Prokaryotes > Bacteria > Actinomycetota > Mycobacterium)
The steps and any description are KEGG's general ones. This genome's genes are matched to them by orthology.
Class: Metabolism > Metabolism of cofactors and vitamins

[Menaquinone biosynthesis, chorismate (+ polyprenyl-PP) => menaquinol (module M00116, partly present)]
(1) Chorismate <=> Isochorismate (R01717, EC 5.4.4.2). Catalysed by isochorismate synthase: CKJ54_19060.
(2) Isochorismate => 2-Succinyl-5-enolpyruvyl-6-hydroxy-3-cyclohexene-1-carboxylate. Isochorismate + 2-Oxoglutarate <=> 2-Succinyl-5-enolpyruvyl-6-hydroxy-3-cyclohexene-1-carboxylate + CO2 (R08165, EC 2.2.1.9). Catalysed by 2-succinyl-5-enolpyruvyl-6-hydroxy-3-cyclohexene-1-carboxylate synthase: CKJ54_21305.
(3) 2-Succinyl-5-enolpyruvyl-6-hydroxy-3-cyclohexene-1-carboxylate => (1R,6R)-6-Hydroxy-2-succinylcyclohexa-2,4-diene-1-carboxylate. Reaction R08166. No gene is listed for this step.
(4) (1R,6R)-6-Hydroxy-2-succinylcyclohexa-2,4-diene-1-carboxylate => 2-Succinylbenzoate. 2-Succinylbenzoate + H2O <=> (1R,6R)-6-Hydroxy-2-succinylcyclohexa-2,4-diene-1-carboxylate (R04031, EC 4.2.1.113). Catalysed by o-succinylbenzoate synthase: CKJ54_21315.
(5) 2-Succinylbenzoate => 2-Succinylbenzoyl-CoA. ATP + 2-Succinylbenzoate + CoA <=> AMP + Diphosphate + 2-Succinylbenzoyl-CoA (R04030, EC 6.2.1.26). Catalysed by o-succinylbenzoate---CoA ligase: CKJ54_21385.
(6) 2-Succinylbenzoyl-CoA <=> 1,4-Dihydroxy-2-naphthoyl-CoA. 2-Succinylbenzoyl-CoA <=> 1,4-Dihydroxy-2-naphthoyl-CoA + H2O (R07263, EC 4.1.3.36). Catalysed by naphthoate synthase: CKJ54_21355.
(7) 1,4-Dihydroxy-2-naphthoyl-CoA => 1,4-Dihydroxy-2-naphthoate. 1,4-Dihydroxy-2-naphthoyl-CoA + H2O <=> 1,4-Dihydroxy-2-naphthoate + CoA (R07262, EC 3.1.2.28). Catalysed by 1,4-dihydroxy-2-naphthoyl-CoA hydrolase: CKJ54_12225.
(8) 1,4-Dihydroxy-2-naphthoate + all-trans-Polyprenyl diphosphate => Demethylmenaquinol. all-trans-Polyprenyl diphosphate + 1,4-Dihydroxy-2-naphthoate <=> Demethylmenaquinol + Diphosphate + CO2 (R10757, EC 2.5.1.74). Catalysed by 1,4-dihydroxy-2-naphthoate polyprenyltransferase: CKJ54_21425.
(9) Demethylmenaquinol => Menaquinol. Demethylmenaquinol + S-Adenosyl-L-methionine <=> Menaquinol + S-Adenosyl-L-homocysteine (R09736, EC 2.1.1.163). Catalysed by demethylmenaquinone methyltransferase / 2-methoxy-6-polyprenyl-1,4-benzoquinol methylase: CKJ54_21285.

[Further reactions]
* 2,3-Dimethyl-5-phytylquinol <=> gamma-Tocopherol (R07502, EC 5.5.1.24). Catalysed by tocopherol cyclase: CKJ54_17760.
* 2-Methyl-6-phytylquinol <=> delta-Tocopherol (R07503, EC 5.5.1.24). Catalysed by tocopherol cyclase: CKJ54_17760.
* 6-Geranylgeranyl-2,3-dimethylbenzene-1,4-diol => gamma-Tocotrienol. gamma-Tocotrienol <=> 6-Geranylgeranyl-2,3-dimethylbenzene-1,4-diol (R10624, EC 5.5.1.24). Catalysed by tocopherol cyclase: CKJ54_17760.
* 6-Geranylgeranyl-2-methylbenzene-1,4-diol => delta-Tocotrienol. delta-Tocotrienol <=> 6-Geranylgeranyl-2-methylbenzene-1,4-diol (R10623, EC 5.5.1.24). Catalysed by tocopherol cyclase: CKJ54_17760.
* 2-Methoxy-6-all-trans-polyprenyl-1,4-benzoquinol => 5-Methoxy-2-methyl-3-(all-trans-polyprenyl)benzene-1,4-diol. S-Adenosyl-L-methionine + 2-Methoxy-6-all-trans-polyprenyl-1,4-benzoquinol <=> S-Adenosyl-L-homocysteine + 5-Methoxy-2-methyl-3-(all-trans-polyprenyl)benzene-1,4-diol (R09737, EC 2.1.1.201). Catalysed by demethylmenaquinone methyltransferase / 2-methoxy-6-polyprenyl-1,4-benzoquinol methylase: CKJ54_21285.
* Phylloquinone => Phylloquinol. Phylloquinone + NADH + H+ <=> Phylloquinol + NAD+ (R03816, EC 1.6.5.2). Catalysed by NAD(P)H dehydrogenase (quinone): CKJ54_17380; NAD(P)H dehydrogenase (quinone): CKJ54_23590.
* Menaquinone => Menaquinol. Menaquinone + H+ + NADH <=> Menaquinol + NAD+ (R02964, EC 1.6.5.2). Catalysed by NAD(P)H dehydrogenase (quinone): CKJ54_17380; NAD(P)H dehydrogenase (quinone): CKJ54_23590.
* 2-Polyprenyl-6-methoxy-1,4-benzoquinone + S-Adenosyl-L-methionine <=> 2-Polyprenyl-3-methyl-6-methoxy-1,4-benzoquinone + S-Adenosyl-L-homocysteine (R08774). Catalysed by demethylmenaquinone methyltransferase / 2-methoxy-6-polyprenyl-1,4-benzoquinol methylase: CKJ54_21285.
